Fatty Acid Degradation in Copranaerobaculum intestinale
Subsystem of 2692629.3 (emmamglass/ProbioticsAndWomensHealth), a genome-scale metabolic model of Copranaerobaculum intestinale. It holds 7 reactions and 8 genes.
The model file names no subsystems; reactions are grouped by the subsystem or pathway that their identifiers have in BiGG, VMH, KEGG or MetaCyc, so a group may be only a fragment of its pathway.
The model names genes by KEGG entries, such as ciu:G4D55_11865. These are probably homologs, not this organism's own genes.

1. Acetyl-Coa C-Acyltransferase, Putative / 3-Ketoacyl-Coa Thiolase, Putative (rxn31210_c), EC 2.3.1.9
   2 Acetyl-CoA <=> Acetoacetyl-CoA + CoA  (cytosol)
   Genes: ciu:G4D55_11865

2. Butanoyl-CoA:oxygen 2-oxidoreductase (rxn31412_c), EC 1.3.3.6, 1.3.8.1, 1.3.99.-
   FAD + Butyryl-CoA <=> FADH2 + Crotonyl-CoA  (cytosol)
   Genes: ctc:CTC_01387 or psyt:DSAG12_01122 or boz:DBV39_08730 or absi:A9CBEGH2_04180

3. Probable Enoyl-Coa Hydratase/Isomerase (rxn34630_c), EC 4.2.1.-, 4.2.1.17, 4.2.1.55
   Crotonyl-CoA + H2O <=> (S)-3-Hydroxybutyryl-CoA  (cytosol)
   Genes: dex:HWD60_13890 or ciu:G4D55_11835

4. Lauroyl-CoA:(acceptor) 2,3-oxidoreductase (rxn31441_c), EC 1.3.3.6, 1.3.99.-, 1.3.99.13
   FADH2 + (2E)-Dodecenoyl-CoA => Lauroyl-CoA + FAD  (cytosol)
   Genes: psyt:DSAG12_01122 or boz:DBV39_08730

5. Octanoyl-CoA:oxygen 2-oxidoreductase (rxn31439_c), EC 1.3.3.6, 1.3.99.-, 1.3.99.13
   FADH2 + (2E)-Octenoyl-CoA => Octanoyl-CoA + FAD  (cytosol)
   Genes: psyt:DSAG12_01122 or boz:DBV39_08730

6. Decanoyl-CoA:(acceptor) 2,3-oxidoreductase (rxn31451_c), EC 1.3.3.6, 1.3.99.-, 1.3.99.13
   FADH2 + (2E)-Decenoyl-CoA => Decanoyl-CoA + FAD  (cytosol)
   Genes: psyt:DSAG12_01122 or boz:DBV39_08730

7. Aldehyde:NAD+ oxidoreductase (rxn15053_c), EC 1.2.1.3, 1.2.1.5
   H2O + NAD + RCHO <=> Fatty acid + NADH + 2 H+  (cytosol)
   Genes: anr:Ana3638_01315

Genes: ciu:G4D55_11865, dex:HWD60_13890, ciu:G4D55_11835, ctc:CTC_01387, psyt:DSAG12_01122, boz:DBV39_08730, absi:A9CBEGH2_04180, anr:Ana3638_01315